Folate transport and metabolism - Malassezia japonica
KEGG pathway mjp04981
Organism: Malassezia japonica (Eukaryotes > Fungi > Basidiomycetes > Malasseziomycetes)
Projected from a reference pathway through KEGG orthologs, so not all of it need apply to this organism.
Only part of this genome's gene assignments is listed here.
Class: Organismal Systems > Digestive system

## Genes
* MJAP1_002981 (85226632): ATP-binding cassette, subfamily C (CFTR/MRP), member 1 [K05665; EC 7.6.2.3]
* MET12 (85224163): methylenetetrahydrofolate reductase (NADPH) [K25004; EC 1.5.1.53]
* MET13 (85227291): methylenetetrahydrofolate reductase (NADPH) [K25004; EC 1.5.1.53]
